Regulon: Araha.2977s0002 targets
Species: Arabidopsis halleri
Database: PlantRegMap
Method: promoter motif matches that lie in conserved elements or pass the FunTFBS conservation filter

Targets with a functional binding site (FunTFBS) (25):
Araha.26833s0003, Araha.11287s0002, Araha.5052s0006, Araha.8526s0002, Araha.27935s0001, Araha.11917s0008, Araha.8604s0004, Araha.42090s0004, Araha.30828s0003, Araha.1197s0004, Araha.4197s0001, Araha.0323s0002, Araha.3034s0031, Araha.7683s0007, Araha.37115s0002, Araha.0403s0005, Araha.14754s0006, Araha.7683s0008, Araha.4531s0011, Araha.10572s0011, Araha.6556s0006, Araha.7206s0013, Araha.4197s0002, Araha.1835s0007, Araha.34789s0003

Targets with a motif in a conserved element (97):
Araha.0028s0010, Araha.0070s0002, Araha.0173s0012, Araha.0173s0019, Araha.0295s0001, Araha.0297s0010, Araha.0297s0011, Araha.0299s0013, Araha.0299s0014, Araha.0354s0004, Araha.0443s0010, Araha.0550s0028, Araha.0650s0017, Araha.0764s0011, Araha.0838s0017, Araha.10371s0006, Araha.10522s0002, Araha.10584s0008, Araha.1071s0003, Araha.11357s0002, Araha.11492s0005, Araha.11492s0006, Araha.11551s0002, Araha.12146s0012, Araha.12146s0013,
Araha.12231s0004, Araha.1226s0001, Araha.12348s0008, Araha.12605s0013, Araha.12817s0001, Araha.13282s0005, Araha.13567s0002, Araha.1373s0005, Araha.14174s0002, Araha.14174s0003, Araha.16829s0005, Araha.17006s0014, Araha.17454s0008, Araha.1984s0005, Araha.20713s0004, Araha.21283s0002, Araha.2249s0003, Araha.2295s0006, Araha.2295s0007, Araha.2321s0001, Araha.2361s0001, Araha.23826s0001, Araha.2471s0005, Araha.25062s0002, Araha.25255s0002,
Araha.2546s0002, Araha.2687s0008, Araha.2699s0019, Araha.27603s0004, Araha.29402s0004, Araha.29752s0002, Araha.3034s0018, Araha.30365s0004, Araha.3105s0042, Araha.3105s0043, Araha.3113s0003, Araha.32425s0003, Araha.3451s0017, Araha.3468s0005, Araha.3495s0005, Araha.35247s0002, Araha.35247s0003, Araha.3659s0003, Araha.3669s0001, Araha.37687s0003, Araha.38479s0007, Araha.38521s0002, Araha.39620s0005, Araha.41052s0003, Araha.4425s0025,
Araha.4425s0026, Araha.45389s0002, Araha.4575s0006, Araha.4575s0007, Araha.4629s0026, Araha.48675s0001, Araha.5004s0009, Araha.5323s0005, Araha.5323s0006, Araha.5618s0006, Araha.5647s0003, Araha.5854s0006, Araha.5857s0001, Araha.6394s0004, Araha.6740s0018, Araha.6900s0007, Araha.6900s0016, Araha.7299s0004, Araha.7900s0018, Araha.8824s0001, Araha.9570s0011, Araha.9836s0003
